Organism: Dendrobium officinale. Proteins placed by automatic annotation (unreviewed entries).

Sub-pathway: 7,8-dihydrofolate from 2-amino-4-hydroxy-6-hydroxymethyl-7,8-dihydropteridine diphosphate and 4-aminobenzoate
Step 1 of 2: dihydropteroate synthase (EC 2.5.1.15); 2-amino-4-hydroxy-6-hydroxymethyldihydropteridine diphosphokinase (EC 2.7.6.3). Genes: A0A1S6YFP0
  (7,8-dihydropterin-6-yl)methyl diphosphate + 4-aminobenzoate = 7,8-dihydropteroate + diphosphate [RHEA:19949]
  6-hydroxymethyl-7,8-dihydropterin + ATP = (7,8-dihydropterin-6-yl)methyl diphosphate + AMP + H(+) [RHEA:11412]

Pathway: tetrahydrofolate biosynthesis (cofactor biosynthesis) in Dendrobium officinale.
